FMN biosynthesis in Desulfovibrio piger

Class: Cofactor biosynthesis. Proteins placed by automatic annotation (unreviewed entries).

Sub-pathway: FMN from riboflavin (ATP route)
Step 1 of 1: riboflavin kinase (EC 2.7.1.26); FAD synthase (EC 2.7.7.2). Genes: DESPIGER_2200 (A0A1K1LKK7)
  riboflavin + ATP = FMN + ADP + H(+) [RHEA:14357]
  FMN + ATP + H(+) = FAD + diphosphate [RHEA:17237]
